AMP biosynthesis via salvage pathway in Caldicellulosiruptor changbaiensis

Class: Purine metabolism. Proteins placed by automatic annotation (unreviewed entries).

Sub-pathway: AMP from ADP
Step 1 of 1: adenylate kinase (EC 2.7.4.3). Genes: adk (ELD05_04755, A0A3T0D4P5)
  AMP + ATP = 2 ADP [RHEA:12973]

Sub-pathway: AMP from adenine
Step 1 of 1: adenine phosphoribosyltransferase (EC 2.4.2.7). Genes: apt (ELD05_09890, A0A3T0D754)
  AMP + diphosphate = 5-phospho-alpha-D-ribose 1-diphosphate + adenine [RHEA:16609]
